# Lipid metabolism > glycerolipid metabolism > phosphatidylethanolamine metabolism > mitochondrial phosphatidylserine decarboxylation pathway > phosphatidylserine-transfer-dependent route

Organism: Solanum tuberosum
Source: MapMan bin assignment (Mercator4 v7, UniTato)

Lipid metabolism > glycerolipid metabolism > phosphatidylethanolamine metabolism > mitochondrial phosphatidylserine decarboxylation pathway > phosphatidylserine-transfer-dependent route > UPS2-Mdm35 phospholipid transfer complex (3):
Soltu.DM.08G012780, Soltu.DM.11G017990, Soltu.DM.12G000650

Identifier: 5.2.3.3.1
Parent bin: Lipid metabolism > glycerolipid metabolism > phosphatidylethanolamine metabolism > mitochondrial phosphatidylserine decarboxylation pathway
Child terms with annotated genes: Lipid metabolism > glycerolipid metabolism > phosphatidylethanolamine metabolism > mitochondrial phosphatidylserine decarboxylation pathway > phosphatidylserine-transfer-dependent route > UPS2-Mdm35 phospholipid transfer complex (3)
